Lipid metabolism > lipid degradation > sphingolipid degradation
Eucalyptus grandis, MapMan bin assignment (PLAZA 5.0)

Identifier: 5.7.5
Parent bin: Lipid metabolism > lipid degradation
Child terms with annotated genes: Lipid metabolism > lipid degradation > sphingolipid degradation > glucosylceramidase (GCD) (4); Lipid metabolism > lipid degradation > sphingolipid degradation > ceramidase activities (7); Lipid metabolism > lipid degradation > sphingolipid degradation > sphingosine kinase (2); Lipid metabolism > lipid degradation > sphingolipid degradation > sphingosine-1-phosphate lyase (1)

Lipid metabolism > lipid degradation > sphingolipid degradation > glucosylceramidase (GCD) (4):
LOC104420020, LOC104456042, LOC104449825, LOC104414375

Lipid metabolism > lipid degradation > sphingolipid degradation > ceramidase activities (7):
LOC104456021, Eucgr.F01725, LOC104422420, LOC104441453, LOC104426397, LOC104444828, LOC104448906

Lipid metabolism > lipid degradation > sphingolipid degradation > sphingosine kinase (2):
- Eucgr.E03472
- LOC104445363 (sphingosine kinase 2)

Lipid metabolism > lipid degradation > sphingolipid degradation > sphingosine-1-phosphate lyase (1):
Eucgr.B03521
